Path2Models BMID000000140528: Pantothenate and CoA biosynthesis
Organism: Drosophila erecta
15 reactions and 11 genes.
The model assigns no subsystems; reactions are grouped by the KEGG pathway of their KEGG reaction, so a group may be only a fragment of its pathway. Arrows are two-way because the pipeline did not curate directions.

1. 5,6-Dihydrouracil:NADP+ oxidoreductase, EC 1.3.1.1, 1.3.1.2
   H(+) + uracil + NADPH <-> NADP(+) + 5,6-dihydrouracil  (intracellular)
   Genes: su(r)
   KEGG R00978

2. 5,6-Dihydrouracil amidohydrolase, EC 3.5.2.2
   H2O + 5,6-dihydrouracil <-> H(+) + N-carbamoyl-beta-alaninate  (intracellular)
   Genes: CRMP
   KEGG R02269

3. N-Carbamoyl-beta-alanine amidohydrolase, EC 3.5.1.6
   2 H(+) + H2O + N-carbamoyl-beta-alaninate <-> CO(2) + beta-alanine zwitterion + NH4(+)  (intracellular)
   Genes: LOC6553313
   KEGG R00905

4. L-aspartate 1-carboxy-lyase (beta-alanine-forming), EC 4.1.1.11, 4.1.1.15
   H(+) + L-aspartate(1-) <-> CO(2) + beta-alanine zwitterion  (intracellular)
   Genes: Gad1 or black
   KEGG R00489

5. N-[(R)-4'-Phosphopantothenoyl]-L-cysteine carboxy-lyase, EC 4.1.1.36
   H(+) + N-[(R)-4-phosphonatopantothenoyl]-L-cysteinate <-> CO(2) + D-pantetheine 4'-phosphate  (intracellular)
   Genes: Ppcdc
   KEGG R03269

6. ATP:pantothenate 4'-phosphotransferase, EC 2.7.1.33, 2.7.1.34
   H(+) + D-pantetheine 4'-phosphate + ADP <-> pantetheine + ATP  (intracellular)
   Genes: fbl or LOC6540704
   KEGG R02971

7. ATP:pantetheine-4'-phosphate adenylyltransferase, EC 2.7.7.3
   H(+) + ATP + D-pantetheine 4'-phosphate <-> diphosphate(3-) + 3'-dephospho-CoA(2-)  (intracellular)
   Genes: Ppat-Dpck
   KEGG R03035

8. ATP:dephospho-CoA 3'-phosphotransferase, EC 2.7.1.24
   H(+) + CoA + ADP <-> ATP + 3'-dephospho-CoA(2-)  (intracellular)
   Genes: Ppat-Dpck
   KEGG R00130

9. Dephospho-CoA nucleotidohydrolase, EC 3.6.1.9
   H2O + 3'-dephospho-CoA(2-) <-> 2 H(+) + AMP + D-pantetheine 4'-phosphate  (intracellular)
   Genes: Ppat-Dpck
   KEGG R03036

10. (R)-4'-Phosphopantothenate:L-cysteine ligase, EC 6.3.2.5
   H(+) + diphosphate(3-) + AMP + N-[(R)-4-phosphonatopantothenoyl]-L-cysteinate <-> ATP + (R)-4'-phosphopantothenate + L-cysteine zwitterion  (intracellular)
   Genes: Ppcs
   KEGG R04230

11. (R)-4'-Phosphopantothenate:L-cysteine ligase, EC 6.3.2.5
   (R)-4'-phosphopantothenate + L-cysteine zwitterion + CTP(3-) <-> H(+) + diphosphate(3-) + CMP + N-[(R)-4-phosphonatopantothenoyl]-L-cysteinate  (intracellular)
   Genes: Ppcs
   KEGG R04231

12. ATP:pantothenate 4'-phosphotransferase, EC 2.7.1.33
   H(+) + N-[(R)-4-phosphonatopantothenoyl]-L-cysteinate + ADP <-> ATP + N-[(R)-pantothenoyl]-L-cysteinate  (intracellular)
   Genes: fbl or LOC6540704
   KEGG R04391

13. ATP:pantothenate 4'-phosphotransferase, EC 2.7.1.33
   H(+) + (R)-4'-phosphopantothenate + ADP <-> ATP + (R)-pantothenate  (intracellular)
   Genes: fbl or LOC6540704
   KEGG R03018

14. 5,6-Dihydrouracil:NAD+ oxidoreductase, EC 1.3.1.1
   H(+) + NADH(2-) + uracil <-> 5,6-dihydrouracil + NAD(+)  (intracellular)
   Genes: su(r)
   KEGG R00977

15. L-Valine:2-oxoglutarate aminotransferase, EC 2.6.1.42, 2.6.1.6
   3-methyl-2-oxobutanoate + L-glutamate <-> L-valine zwitterion + 2-oxoglutarate  (intracellular)
   Genes: Bcat
   KEGG R01214

Genes: su(r), CRMP, LOC6553313, Bcat, Gad1, black, Ppat-Dpck, fbl, LOC6540704, Ppcdc, Ppcs